# D-Amino acid metabolism - Azospirillum thermophilum
KEGG pathway azz00470
Organism: Azospirillum thermophilum (Prokaryotes > Bacteria > Alphaproteobacteria > Azospirillum)
Derived from the reference map by orthology, which does not show that the pathway is active here.
Class: Metabolism > Metabolism of other amino acids

Hydroxyproline degradation, trans-4-hydroxy-L-proline => 2-oxoglutarate (module M00948, complete in this genome):
Step 1: Hydroxyproline <=> cis-4-Hydroxy-D-proline (R03296, EC 5.1.1.8). Catalysed by 4-hydroxyproline epimerase: DEW08_20000.
Step 2: cis-4-Hydroxy-D-proline => 1-Pyrroline-4-hydroxy-2-carboxylate. cis-4-Hydroxy-D-proline + Acceptor <=> 1-Pyrroline-4-hydroxy-2-carboxylate + Reduced acceptor (R11428, EC 1.5.99.-). Catalysed by D-hydroxyproline dehydrogenase: DEW08_20025.
Step 3: 1-Pyrroline-4-hydroxy-2-carboxylate => 2,5-Dioxopentanoate. 1-Pyrroline-4-hydroxy-2-carboxylate + H2O <=> 2,5-Dioxopentanoate + Ammonia (R02280, EC 3.5.4.22). Catalysed by 1-pyrroline-4-hydroxy-2-carboxylate deaminase: DEW08_20020.
Step 4: 2,5-Dioxopentanoate => 2-Oxoglutarate. 2,5-Dioxopentanoate + NADP+ + H2O <=> 2-Oxoglutarate + NADPH + H+ (R00264, EC 1.2.1.26). Catalysed by 2,5-dioxopentanoate dehydrogenase: DEW08_22005.

Further reactions:
* D-Arginine => 5-Guanidino-2-oxopentanoate. D-Arginine + Acceptor + H2O <=> 5-Guanidino-2-oxopentanoate + Ammonia + Reduced acceptor (R11018, EC 1.4.99.6). Catalysed by D-arginine dehydrogenase: DEW08_22860.
* D-Ornithine <=> 5-Amino-2-oxopentanoic acid. D-Ornithine + 2-Oxo acid <=> 5-Amino-2-oxopentanoic acid + D-Amino acid (R02459, EC 2.6.1.21). Catalysed by D-alanine transaminase: DEW08_19990.
* D-Arginine <=> 5-Guanidino-2-oxopentanoate. D-Arginine + 2-Oxo acid <=> 5-Guanidino-2-oxopentanoate + D-Amino acid (R02924, EC 2.6.1.21). Catalysed by D-alanine transaminase: DEW08_19990.
* L-Alanine <=> D-Alanine (R00401, EC 5.1.1.1). Catalysed by alanine racemase: alr (DEW08_13820).
* D-Alanine <=> Pyruvate. D-Alanine + 2-Oxoglutarate <=> Pyruvate + D-Glutamate (R01148, EC 2.6.1.21). Catalysed by D-alanine transaminase: DEW08_19990.
* D-Alanine => D-Alanyl-D-alanine. ATP + 2 D-Alanine <=> ADP + Orthophosphate + D-Alanyl-D-alanine (R01150, EC 6.3.2.4). Catalysed by D-alanine-D-alanine ligase: DEW08_15990.
* D-Alanine <=> Pyruvate. D-Amino acid + Pyruvate <=> 2-Oxo acid + D-Alanine (R01344, EC 2.6.1.21). Catalysed by D-alanine transaminase: DEW08_19990.
* D-Glutamine => D-Glutamate. D-Glutamine + H2O <=> D-Glutamate + Ammonia (R01579, EC 3.5.1.2). Catalysed by phosphoribosylformylglycinamidine synthase subunit PurQ / glutaminase: DEW08_15065.
* D-Glutamate => UDP-N-acetylmuramoyl-L-alanyl-D-glutamate. ATP + UDP-N-acetylmuramoyl-L-alanine + D-Glutamate <=> ADP + Orthophosphate + UDP-N-acetylmuramoyl-L-alanyl-D-glutamate (R02783, EC 6.3.2.9). Catalysed by UDP-N-acetylmuramoylalanine--D-glutamate ligase: DEW08_15960.
* N-Acetyl-D-glutamate <=> N-Acetyl-L-glutamate (R13097, EC 5.1.1.25). Catalysed by L-Ala-D/L-Glu epimerase / N-acetyl-D-glutamate racemase: DEW08_11465.
* D-Phenylalanine => Phenylpyruvate. D-Phenylalanine + H2O + Quinone <=> Phenylpyruvate + Ammonia + Hydroquinone (R01374, EC 1.4.5.1). Catalysed by D-amino-acid dehydrogenase: DEW08_02540, DEW08_21880.
* D-Phenylalanine <=> Phenylpyruvate. D-Phenylalanine + 2-Oxoglutarate <=> Phenylpyruvate + D-Glutamate (R01582, EC 2.6.1.21). Catalysed by D-alanine transaminase: DEW08_19990.
* L-Proline <=> D-Proline (R01255, EC 5.1.1.4). Catalysed by proline racemase: DEW08_20005.
* LL-2,6-Diaminoheptanedioate <=> meso-2,6-Diaminoheptanedioate (R02735, EC 5.1.1.7). Catalysed by diaminopimelate epimerase: DEW08_16600.
* meso-2,6-Diaminoheptanedioate => L-Lysine. meso-2,6-Diaminoheptanedioate <=> L-Lysine + CO2 (R00451, EC 4.1.1.20). Catalysed by diaminopimelate decarboxylase: lysA (DEW08_23315).
* D-Lysine => 6-Amino-2-oxohexanoate. D-Lysine + 2-Oxo acid <=> 6-Amino-2-oxohexanoate + D-Amino acid (R02851, EC 2.6.1.21). Catalysed by D-alanine transaminase: DEW08_19990.

Modules complete in this genome:
* Hydroxyproline degradation, trans-4-hydroxy-L-proline => 2-oxoglutarate (M00948)
